Acetyl-CoA biosynthesis in [Collinsella] massiliensis

Class: Metabolic intermediate biosynthesis. Proteins placed by automatic annotation (unreviewed entries).

Sub-pathway: acetyl-CoA from acetate
Step 1 of 2: acetate kinase (EC 2.7.2.1). Genes: ackA (B5G02_06445, A0A1Y3XSC9)
  acetate + ATP = acetyl phosphate + ADP [RHEA:11352]
